Organism: Aquimarina algiphila. Proteins placed by automatic annotation (unreviewed entries).

Member: tRNA-guanosine(34) preQ1 transglycosylase (EC 2.4.2.29). Genes: tgt (FOF46_11640, A0A554VKQ0)
  7-aminomethyl-7-carbaguanine + guanosine(34) in tRNA = 7-aminomethyl-7-carbaguanosine(34) in tRNA + guanine [RHEA:24104]
Member: S-adenosylmethionine:tRNA ribosyltransferase-isomerase (EC 2.4.99.17). Genes: queA (FOF46_06555, A0A554VNL7)
  7-aminomethyl-7-carbaguanosine(34) in tRNA + S-adenosyl-L-methionine = epoxyqueuosine(34) in tRNA + adenine + L-methionine + 2 H(+) [RHEA:32155]
Member: epoxyqueuosine reductase (EC 1.17.99.6). Genes: queG (FOF46_15780, A0A554VI88)
  epoxyqueuosine(34) in tRNA + AH2 = queuosine(34) in tRNA + A + H2O [RHEA:32159]

Pathway: tRNA-queuosine biosynthesis (trna modification) in Aquimarina algiphila.
